Protein lipoylation via exogenous pathway in Clostridium muellerianum

Class: Protein modification. Proteins placed by automatic annotation (unreviewed entries).

Sub-pathway: protein N(6)-(lipoyl)lysine from lipoate
Step 1 of 2: lipoate--protein ligase (EC 6.3.1.20). Genes: HBE96_14915 (A0A7Y0EIU4), HBE96_04680 (A0A7Y0HMV6)
  L-lysyl-[lipoyl-carrier protein] + (R)-lipoate + ATP = N(6)-[(R)-lipoyl]-L-lysyl-[lipoyl-carrier protein] + AMP + diphosphate + H(+) [RHEA:49288]
